Translation factors in Candidatus Uzinura diaspidicola ASNER

Genome GCA_000331975.1 (Bacteroidota); 8 of 21 orthologous groups present.

- TufA, Translation elongation factor EF-Tu, a GTPase (COG0050): ASNER_017 (AGC66805.1, 395 aa)
- PrfA, Protein chain release factor RF1 (COG0216): ASNER_012 (AGC66804.1, 411 aa)
- Tsf, Translation elongation factor EF-Ts (COG0264): ASNER_145 (AGC66906.1, 275 aa)
- InfC, Translation initiation factor IF-3 (COG0290): ASNER_182 (AGC66942.1, 173 aa)
- InfA, Translation initiation factor IF-1 (COG0361): ASNER_171 (AGC66931.1, 71 aa)
- FusA, Translation elongation factor EF-G, a GTPase (COG0480): ASNER_149 (AGC66910.1, 695 aa)
- InfB, Translation initiation factor IF-2, a GTPase (COG0532): ASNER_002 (AGC66794.1, 623 aa)
- PrfB, Protein chain release factor PrfB (COG1186): ASNER_242 (AGC66995.1, 360 aa)
Not found in this genome: SUI1 (COG0023), Pth (COG0193), Efp (COG0231), SUI2 (COG1093), GCD2 (COG1184), eRF1 (COG1503), GCD7 (COG1601), TIF6 (COG1976), EFB1 (COG2092), SelB (COG3276), PrfC (COG4108), TEF1 (COG5256), GCD11 (COG5257)
